Organism: Parviterribacteraceae bacterium J379, genome GCA_024666565.1 (Actinomycetota); 7 of 16 orthologous groups of one pathway present.

- RpoA, DNA-directed RNA polymerase, alpha subunit/40 kD subunit (COG0202): LRS13_23850 (UUY03666.1, 326 aa)
- RpoB, DNA-directed RNA polymerase, beta subunit/140 kD subunit (COG0085): LRS13_24070 (UUY06368.1, 752 aa), LRS13_24075 (UUY03704.1, 428 aa)
- RpoC, DNA-directed RNA polymerase, beta' subunit/160 kD subunit (COG0086): LRS13_24065 (UUY03703.1, 1367 aa)
- RpoD, DNA-directed RNA polymerase, sigma subunit (sigma70/sigma32) (COG0568): LRS13_11425 (UUY06092.1, 367 aa), LRS13_21700 (UUY03257.1, 276 aa), LRS13_24555 (UUY06371.1, 382 aa)
- RpoE, DNA-directed RNA polymerase specialized sigma subunit, sigma24 family (COG1595): LRS13_02015 (UUY04332.1, 167 aa), LRS13_03790 (UUY04664.1, 326 aa), LRS13_04685 (UUY04830.1, 176 aa), LRS13_05455 (UUY06264.1, 152 aa), LRS13_05460 (UUY04977.1, 187 aa), LRS13_06140 (UUY05105.1, 463 aa), LRS13_06320 (UUY05140.1, 178 aa), LRS13_06845 (UUY05232.1, 163 aa), LRS13_06940 (UUY05251.1, 199 aa), LRS13_07825 (UUY05419.1, 198 aa), LRS13_10295 (UUY05881.1, 515 aa), LRS13_12505 (UUY01556.1, 238 aa), LRS13_13580 (UUY01754.1, 528 aa), LRS13_15835 (UUY02180.1, 169 aa), LRS13_16910 (UUY02372.1, 253 aa), LRS13_19520 (UUY02854.1, 501 aa), LRS13_19785 (UUY02903.1, 186 aa), LRS13_20915 (UUY03111.1, 157 aa), LRS13_21175 (UUY03157.1, 285 aa), LRS13_21555 (UUY03230.1, 437 aa), LRS13_22005 (UUY03314.1, 179 aa), LRS13_22165 (UUY03344.1, 216 aa), LRS13_23125 (UUY03526.1, 164 aa), LRS13_23550 (UUY03607.1, 479 aa)
- RpoZ, DNA-directed RNA polymerase, subunit K/omega (COG1758): LRS13_17610 (UUY02505.1, 75 aa)
- FliA, DNA-directed RNA polymerase specialized sigma subunit (COG1191): LRS13_04140 (UUY04728.1, 262 aa), LRS13_14270 (UUY01889.1, 253 aa), LRS13_15740 (UUY02162.1, 264 aa), LRS13_17120 (UUY02413.1, 274 aa)
Not found in this genome: RpoE (COG3343), RpoEps (COG5503), RpoF (COG1460), RpoN (COG1508), RPB5 (COG2012), RPB7 (COG1095), RPB9 (COG1594), RPB11 (COG1761), RPC10 (COG1996)

Pathway or system: RNA polymerase.
